# Protein translocation > nucleus > nucleocytoplasmic transport > GTPase (Ran)

Organism: Citrus clementina
Source: MapMan bin assignment (PLAZA 5.0)

Genes assigned to this bin (2):
- LOC18054830 (GTP-binding nuclear protein Ran1B)
- LOC18054940 (GTP-binding nuclear protein Ran-3)

Identifier: 23.5.1.3
Parent bin: Protein translocation > nucleus > nucleocytoplasmic transport
